# Auriculocondylar Syndrome 4

Organism: Mus musculus
Source: Rat Genome Database disease ontology annotations
Evidence codes: ISO sequence orthology

A disease characterized by malformed ears, round face, puffy cheeks, micrognathia, microstomia, malocclusion, and abnormal mandibular condyles with temporomandibular joint abnormalities. Caused by heterozygosity for a tandem duplication within the HDAC9 gene on chromosome 7p21.

Genes annotated directly (1):
- Hdac9 (histone deacetylase 9): ISO from ClinVar; ISO from OMIM

Identifier: DOID:9006579
Synonyms: ARCND4
Parent terms: is a Auriculocondylar Syndrome
